Organism: Desulfocucumis palustris. Proteins placed by automatic annotation (unreviewed entries).

Sub-pathway: D-glycero-alpha-D-manno-heptose 7-phosphate and D-glycero-beta-D-manno-heptose 7-phosphate from sedoheptulose 7-phosphate
Step 1 of 1: D-sedoheptulose-7-phosphate isomerase (EC 5.3.1.28). Genes: gmhA (DCCM_2536, A0A2L2XB54)
  2 D-sedoheptulose 7-phosphate = D-glycero-alpha-D-manno-heptose 7-phosphate + D-glycero-beta-D-manno-heptose 7-phosphate [RHEA:27489]

Pathway: D-glycero-D-manno-heptose 7-phosphate biosynthesis (carbohydrate biosynthesis) in Desulfocucumis palustris.
